Organism: Haematobacter massiliensis. Proteins placed by automatic annotation (unreviewed entries).

Sub-pathway: L-homocysteine from O-succinyl-L-homoserine
Step 1 of 1. Genes: metZ (CN97_11065, A0A086YB81)
  O-succinyl-L-homoserine + hydrogen sulfide = L-homocysteine + succinate [RHEA:27826]

Sub-pathway: L-homoserine from L-aspartate
Step 1 of 3: aspartate kinase (EC 2.7.2.4). Genes: CN97_02630 (A0A086XXK1)
  L-aspartate + ATP = 4-phospho-L-aspartate + ADP [RHEA:23776]
Step 2 of 3: aspartate-semialdehyde dehydrogenase (EC 1.2.1.11). Genes: asd (CN97_13430, A0A086Y8E4)
  L-aspartate 4-semialdehyde + phosphate + NADP(+) = 4-phospho-L-aspartate + NADPH + H(+) [RHEA:24284]

Sub-pathway: L-methionine from L-homocysteine (MetH route)
Step 1 of 1: methionine synthase (EC 2.1.1.13). Genes: CN97_08680 (A0A086YA00)
  (6S)-5-methyl-5,6,7,8-tetrahydrofolate + L-homocysteine = (6S)-5,6,7,8-tetrahydrofolate + L-methionine [RHEA:11172]

Sub-pathway: O-acetyl-L-homoserine from L-homoserine
Step 1 of 1: homoserine O-acetyltransferase (EC 2.3.1.31). Genes: metAA (CN97_04610, A0A086YBS0)
  L-homoserine + acetyl-CoA = O-acetyl-L-homoserine + CoA [RHEA:13701]

Not placed at a step:
Other members. Genes: CN97_05965 (A0A086YCF8)

Pathway: L-methionine biosynthesis via de novo pathway (amino-acid biosynthesis) in Haematobacter massiliensis.
